Monobactam biosynthesis - Arthrobacter gengyunqii
KEGG pathway ageg00261
Organism: Arthrobacter gengyunqii (Prokaryotes > Bacteria > Actinomycetota > Arthrobacter)
Genes are placed on KEGG's reference pathway by orthology. The organism may not use every step.
Class: Metabolism > Biosynthesis of other secondary metabolites

## Reactions
* L-Aspartate => 4-Phospho-L-aspartate. ATP + L-Aspartate <=> ADP + 4-Phospho-L-aspartate (R00480, EC 2.7.2.4). Catalysed by aspartate kinase: MUG94_01020.
* Pyruvate + L-Aspartate 4-semialdehyde => (2S,4S)-4-Hydroxy-2,3,4,5-tetrahydrodipicolinate. L-Aspartate 4-semialdehyde + Pyruvate <=> (2S,4S)-4-Hydroxy-2,3,4,5-tetrahydrodipicolinate + H2O (R10147, EC 4.3.3.7). Catalysed by 4-hydroxy-tetrahydrodipicolinate synthase: MUG94_02965, dapA (MUG94_05820).
* (2S,4S)-4-Hydroxy-2,3,4,5-tetrahydrodipicolinate => 2,3,4,5-Tetrahydrodipicolinate. 2,3,4,5-Tetrahydrodipicolinate + NAD+ + H2O <=> (2S,4S)-4-Hydroxy-2,3,4,5-tetrahydrodipicolinate + NADH + H+ (R04198, EC 1.17.1.8). Catalysed by 4-hydroxy-tetrahydrodipicolinate reductase: dapB (MUG94_05805).
* (2S,4S)-4-Hydroxy-2,3,4,5-tetrahydrodipicolinate => 2,3,4,5-Tetrahydrodipicolinate. 2,3,4,5-Tetrahydrodipicolinate + NADP+ + H2O <=> (2S,4S)-4-Hydroxy-2,3,4,5-tetrahydrodipicolinate + NADPH + H+ (R04199, EC 1.17.1.8). Catalysed by 4-hydroxy-tetrahydrodipicolinate reductase: dapB.

## Other genes on the map
* asd (MUG94_14000): aspartate-semialdehyde dehydrogenase [K00133; EC 1.2.1.11]
